TRNA-queuosine biosynthesis in Ruminiclostridium sufflavum DSM 19573

Class: tRNA modification. Proteins placed by automatic annotation (unreviewed entries).

Member: tRNA-guanosine(34) preQ1 transglycosylase (EC 2.4.2.29). Genes: tgt (LY28_02395, A0A318XIK1)
  7-aminomethyl-7-carbaguanine + guanosine(34) in tRNA = 7-aminomethyl-7-carbaguanosine(34) in tRNA + guanine [RHEA:24104]
Member: S-adenosylmethionine:tRNA ribosyltransferase-isomerase (EC 2.4.99.17). Genes: queA (LY28_02394, A0A318XJ22)
  7-aminomethyl-7-carbaguanosine(34) in tRNA + S-adenosyl-L-methionine = epoxyqueuosine(34) in tRNA + adenine + L-methionine + 2 H(+) [RHEA:32155]
Member: epoxyqueuosine reductase (EC 1.17.99.6). Genes: queH (LY28_01207, A0A318XRT6)
  epoxyqueuosine(34) in tRNA + AH2 = queuosine(34) in tRNA + A + H2O [RHEA:32159]
